Molybdopterin biosynthesis in Staphylococcus saccharolyticus

Class: Cofactor biosynthesis. Proteins placed by automatic annotation (unreviewed entries).

Member: molybdopterin molybdotransferase (EC 2.10.1.1). Genes: moeA (NCTC11807_00811, A0A380GZT0)
  adenylyl-molybdopterin + molybdate = Mo-molybdopterin + AMP + H(+) [RHEA:35047]
Member: GTP 3',8-cyclase (EC 4.1.99.22). Genes: moaA (NCTC11807_00816, A0A380H2M8)
  GTP + AH2 + S-adenosyl-L-methionine = (8S)-3',8-cyclo-7,8-dihydroguanosine 5'-triphosphate + 5'-deoxyadenosine + L-methionine + A + H(+) [RHEA:49576]
Member: cyclic pyranopterin monophosphate synthase (EC 4.6.1.17). Genes: moaC (NCTC11807_00810, A0A380H1P3)
  (8S)-3',8-cyclo-7,8-dihydroguanosine 5'-triphosphate = cyclic pyranopterin phosphate + diphosphate [RHEA:49580]
Other members. Genes: moaB (NCTC11807_00809, A0A380GZU4), moaD (NCTC11807_00814, A0A380GZV6)
